Cell cycle - Caulobacter - Komagataeibacter sucrofermentans
KEGG pathway ksu04112
Organism: Komagataeibacter sucrofermentans (Prokaryotes > Bacteria > Alphaproteobacteria > Komagataeibacter)
Derived from the reference map by orthology, which does not show that the pathway is active here.
Class: Cellular Processes > Cell growth and death

Cell cycle progression of Caulobacter crescentus is implemented by an elaborate transcriptional regulatory network. During the life cycle, Caulobacter divides asymmetrically producing two distinct cell types with specialized development programs. The sessile stalked cell immediately initiates a new round of division cycle, whereas the motile swarmer cell remains in the G1 phase for a defined interval before differentiating into the stalked cell and entering into the S phase. The division process is centered around three master regulator proteins, DnaA, GcrA, and CtrA. DnaA and GcrA together drive the synthesis of proteins needed to complete DNA replication. CtrA controls the transcription of a diverse group of genes, which are required for essential morphological, metabolic, and cell cycle events.

Interactions and regulation (reference wiring, genes placed by orthology)
* Key: -> activation, -| inhibition, => induced expression, =| repressed expression, --- binding, -+- dissociation, ..> indirect effect, -/- lost interaction, ... state change.
* dnaA => ACM0P6_02915 [dnaB]/ACM0P6_03425 [dnaB]
* lon -| ACM0P6_05995 [ccrM]
* the complex of ACM0P6_05250 [clpP]/ACM0P6_07485 [clpP] + clpX -| ACM0P6_07630 [ctrA]
* ACM0P6_07630 [ctrA] => ACM0P6_04765 [ftsQ]; ftsZ; ftsA; ACM0P6_04740 [ftsW]; murG; ACM0P6_05995 [ccrM]

Genes
* lon (ACM0P6_05240): (GenBank) endopeptidase La [K01338; EC 3.4.21.53]
* ACM0P6_05250: ATP-dependent Clp protease proteolytic subunit [K01358; EC 3.4.21.92]
* ACM0P6_07485: ATP-dependent Clp protease proteolytic subunit [K01358; EC 3.4.21.92]
* dnaA (ACM0P6_00005): (GenBank) chromosomal replication initiator protein DnaA [K02313]
* ACM0P6_02915: replicative DNA helicase [K02314; EC 5.6.2.3]
* ACM0P6_03425: replicative DNA helicase [K02314; EC 5.6.2.3]
* murG (ACM0P6_04745): (GenBank) undecaprenyldiphospho-muramoylpentapeptide beta-N-acetylglucosaminyltransferase [K02563; EC 2.4.1.227]
* ftsZ (ACM0P6_04775): (GenBank) cell division protein FtsZ [K03531]
* clpX (ACM0P6_05245): (GenBank) ATP-dependent Clp protease ATP-binding subunit ClpX [K03544]
* ACM0P6_04740: FtsW/RodA/SpoVE family cell cycle protein [K03588; EC 2.4.99.28]
* ACM0P6_04765: cell division protein FtsQ/DivIB [K03589]
* ftsA (ACM0P6_04770): (GenBank) cell division protein FtsA [K03590]
* rseP (ACM0P6_12715): (GenBank) RIP metalloprotease RseP [K11749; EC 3.4.24.-]
* ACM0P6_05995: site-specific DNA-methyltransferase [K13581; EC 2.1.1.72]
* ACM0P6_07630: response regulator transcription factor [K13584]
